Organism: Cohnella nanjingensis. Proteins placed by automatic annotation (unreviewed entries).

Sub-pathway: XMP from IMP
Step 1 of 1: IMP dehydrogenase (EC 1.1.1.205). Genes: guaB (H7C19_05710, A0A7X0VDQ1)
  IMP + NAD(+) + H2O = XMP + NADH + H(+) [RHEA:11708]

Pathway: XMP biosynthesis via de novo pathway (purine metabolism) in Cohnella nanjingensis.
